Organism: Penaeus vannamei. Proteins placed by automatic annotation (unreviewed entries).

Sub-pathway: L-ornithine and urea from L-arginine
Step 1 of 1: arginase (EC 3.5.3.1). Genes: C7M84_009428 (A0A423T6Y9)
  L-arginine + H2O = urea + L-ornithine [RHEA:20569]

Not placed at a step:
Other members. Genes: C7M84_012727 (A0A3R7NX10)

Pathway: urea cycle (nitrogen metabolism) in Penaeus vannamei.
